Peptide chain elongation

Organism: Bos taurus
Source: Reactome R-BTA-156902

Inferred computationally, by protein orthology, from the curated human pathway; names of forms and residue numbers follow that pathway's proteins.

References, PMID: 12297040

Parent pathway: Eukaryotic Translation Elongation

Steps:

Step 1: GTP-binding activates eEF2
Inputs: GTP + EEF2 {dipthamide at 715}
Outputs: eEF2:GTP
Location: cytosol
Where:
  eEF2:GTP = complex of GTP, EEF2 {dipthamide at 715}
References, PMID: 8407925

Participating genes (1): EEF2